A KEGG organism pathway
Organism: Candidatus Micrarchaeum sp. A_DKE (Prokaryotes > Archaea > Microcaldota > Micrarchaeum)
Derived from the reference map by orthology, which does not show that the pathway is active here.
Only part of this genome's gene assignments is listed here.

Reactions:
L-Methionine => S-Adenosyl-L-methionine. Orthophosphate + Diphosphate + S-Adenosyl-L-methionine <=> ATP + L-Methionine + H2O (R00177, EC 2.5.1.6). Catalysed by S-adenosylmethionine synthetase: mat_2 (Micr_00755).

Other genes on the map:
lpdA_4 (Micr_00703): Dihydrolipoyl dehydrogenase [K00382; EC 1.8.1.4]

This pathway is One carbon pool by folate - Candidatus Micrarchaeum sp. A_DKE.
KEGG pathway miy00670
Class: Metabolism > Metabolism of cofactors and vitamins
